FMN biosynthesis in Priestia filamentosa

Class: Cofactor biosynthesis. Proteins placed by automatic annotation (unreviewed entries).

Sub-pathway: FMN from riboflavin (ATP route)
Step 1 of 1: riboflavin kinase (EC 2.7.1.26); FAD synthase (EC 2.7.7.2). Genes: BEH_17980 (A0A0H4KN95)
  riboflavin + ATP = FMN + ADP + H(+) [RHEA:14357]
  FMN + ATP + H(+) = FAD + diphosphate [RHEA:17237]
